Cofactor and Prosthetic Group Biosynthesis in Mycobacterium haemophilum DSM 44634 ATCC 29548
Subsystem of EMBL GEMs Mycobacterium haemophilum DSM 44634 ATCC 29548, a genome-scale metabolic model of Mycobacterium haemophilum DSM 44634 ATCC 29548. It holds 112 reactions and 98 genes.
The model file names no subsystems; reactions are grouped by the subsystem or pathway that their identifiers have in BiGG, VMH, KEGG or MetaCyc, so a group may be only a fragment of its pathway.

1. 4-amino-4-deoxychorismate synthase, EC 2.6.1.85
   Chorismate + L-Glutamine => 4-amino-4-deoxychorismate + L-Glutamate  (cytosol)
   Genes: WP_047314349.1 and WP_047315671.1

2. 4-aminobenzoate synthase, EC 4.1.3.38
   4-amino-4-deoxychorismate => 4-Aminobenzoate + H+ + Pyruvate  (cytosol)
   Genes: WP_047315256.1 or WP_054880188.1

3. Dihydropteroate synthase, EC 2.5.1.15
   4-Aminobenzoate + 6-hydroxymethyl-dihydropterin pyrophosphate => Dihydropteroate + Diphosphate  (cytosol)
   Genes: WP_054879222.1 or WP_054879583.1

4. Dihydrofolate synthase, EC 6.3.2.17
   ATP + Dihydropteroate + L-Glutamate => ADP + 7,8-Dihydrofolate + H+ + Phosphate  (cytosol)
   Genes: WP_054879689.1

5. Dihydrofolate reductase, EC 1.5.1.3
   7,8-Dihydrofolate + H+ + NADPH <=> NADP+ + 5,6,7,8-Tetrahydrofolate  (cytosol)
   Genes: WP_054880288.1

6. 1-deoxy-D-xylulose 5-phosphate synthase, EC 2.2.1.7
   Glyceraldehyde 3-phosphate + H+ + Pyruvate => CO2 + 1-deoxy-D-xylulose 5-phosphate  (cytosol)
   Genes: WP_047315364.1

7. 1-deoxy-D-xylulose reductoisomerase, EC 1.1.1.267
   1-deoxy-D-xylulose 5-phosphate + H+ + NADPH => 2-C-methyl-D-erythritol 4-phosphate + NADP+  (cytosol)
   Genes: WP_054880323.1

8. 2-C-methyl-D-erythritol 4-phosphate cytidylyltransferase, EC 2.7.7.60
   2-C-methyl-D-erythritol 4-phosphate + CTP + H+ => 4-(cytidine 5'-diphospho)-2-C-methyl-D-erythritol + Diphosphate  (cytosol)
   Genes: WP_047316724.1

9. 4-(cytidine 5'-diphospho)-2-C-methyl-D-erythritol kinase, EC 2.7.1.148
   4-(cytidine 5'-diphospho)-2-C-methyl-D-erythritol + ATP => 2-phospho-4-(cytidine 5'-diphospho)-2-C-methyl-D-erythritol + ADP + H+  (cytosol)
   Genes: WP_082607752.1

10. 2-C-methyl-D-erythritol 2,4-cyclodiphosphate synthase, EC 4.6.1.12
   2-phospho-4-(cytidine 5'-diphospho)-2-C-methyl-D-erythritol => 2-C-methyl-D-erythritol 2,4-cyclodiphosphate + CMP  (cytosol)
   Genes: WP_047316723.1

11. 2C-methyl-D-erythritol 2,4 cyclodiphosphate dehydratase
   2-C-methyl-D-erythritol 2,4-cyclodiphosphate + NADH => 1-hydroxy-2-methyl-2-(E)-butenyl 4-diphosphate + H2O + NAD+  (cytosol)
   Genes: WP_047313751.1 or WP_047315456.1

12. 1-hydroxy-2-methyl-2-(E)-butenyl 4-diphosphate reductase (dmpp), EC 1.17.1.2
   H+ + 1-hydroxy-2-methyl-2-(E)-butenyl 4-diphosphate + NADH => Dimethylallyl diphosphate + H2O + NAD+  (cytosol)
   Genes: WP_047316027.1 or WP_054880064.1

13. Dimethylallyltranstransferase, EC 2.5.1.1
   Dimethylallyl diphosphate + Isopentenyl diphosphate => Geranyl diphosphate + Diphosphate  (cytosol)
   Genes: WP_054879836.1 or WP_054880871.1

14. Geranyltranstransferase, EC 2.5.1.10
   Geranyl diphosphate + Isopentenyl diphosphate => Farnesyl diphosphate + Diphosphate  (cytosol)
   Genes: WP_047316082.1 or WP_054879836.1 or WP_054880871.1

15. Octaprenyl pyrophosphate synthase, EC 2.5.1.90
   Farnesyl diphosphate + 5 Isopentenyl diphosphate => All-trans-Octaprenyl diphosphate + 5 Diphosphate  (cytosol)
   Genes: WP_047313589.1 or WP_054880871.1

16. 1,4-dihydroxy-2-naphthoate octaprenyltransferase
   1,4-Dihydroxy-2-naphthoate + All-trans-Octaprenyl diphosphate => 2-Demethylmenaquinone 8 + CO2 + H+ + Diphosphate  (cytosol)
   Genes: WP_047313788.1

17. S-adenosylmethione:2-demethylmenaquinone methyltransferase
   2-Demethylmenaquinone 8 + S-Adenosyl-L-methionine => S-Adenosyl-L-homocysteine + H+ + Menaquinone 8  (cytosol)
   Genes: WP_054880163.1 or WP_054880802.1

18. 1,4-dihydroxy-2-naphthoate octaprenyltransferase, EC 2.5.1.74
   1,4-Dihydroxy-2-naphthoate + H+ + All-trans-Octaprenyl diphosphate => 2-Demethylmenaquinol 8 + CO2 + Diphosphate  (cytosol)
   Genes: WP_054880741.1

19. S-adenosylmethione:2-demthylmenaquinole methyltransferase (menaquinone 8), EC 2.1.1.163
   2-Demethylmenaquinol 8 + S-Adenosyl-L-methionine => S-Adenosyl-L-homocysteine + H+ + Menaquinol 8  (cytosol)
   Genes: WP_054880026.1 or WP_054880163.1

20. Isopentenyl-diphosphate D-isomerase, EC 5.3.3.2
   Isopentenyl diphosphate <=> Dimethylallyl diphosphate  (cytosol)
   Genes: WP_054879931.1

21. 1-hydroxy-2-methyl-2-(E)-butenyl 4-diphosphate reductase (ipdp), EC 1.17.1.2
   H+ + 1-hydroxy-2-methyl-2-(E)-butenyl 4-diphosphate + NADH => H2O + Isopentenyl diphosphate + NAD+  (cytosol)
   Genes: WP_047316027.1 or WP_054880064.1

22. Pyridoxine 5'-phosphate synthase
   1-deoxy-D-xylulose 5-phosphate + NAD+ + O-Phospho-4-hydroxy-L-threonine => CO2 + H+ + 2 H2O + NADH + Pyridoxine 5'-phosphate + Phosphate  (cytosol)

23. Pyridoxine 5'-phosphate oxidase, EC 1.4.3.5
   O2 + Pyridoxine 5'-phosphate => Hydrogen peroxide + Pyridoxal 5'-phosphate  (cytosol)
   Genes: WP_047314389.1

24. D-alanine transaminase
   D-Alanine + Pyridoxal 5'-phosphate => Pyridoxamine 5'-phosphate + Pyruvate  (cytosol)

25. Pyridoxamine 5'-phosphate oxidase, EC 1.4.3.5
   H2O + O2 + Pyridoxamine 5'-phosphate => Hydrogen peroxide + Ammonium + Pyridoxal 5'-phosphate  (cytosol)
   Genes: WP_047314389.1

26. Thiazole phosphate synthesis
   ATP + L-Cysteine + 1-deoxy-D-xylulose 5-phosphate + L-Tyrosine => 4-Methyl-5-(2-phosphoethyl)-thiazole + L-Alanine + AMP + CO2 + H+ + H2O + Diphosphate + 4-Hydroxy-benzyl alcohol  (cytosol)
   Genes: WP_047313724.1 or WP_054878827.1

27. Thiamine-phosphate diphosphorylase, EC 2.5.1.3
   2-Methyl-4-amino-5-hydroxymethylpyrimidine diphosphate + 4-Methyl-5-(2-phosphoethyl)-thiazole + H+ => Diphosphate + Thiamin monophosphate  (cytosol)
   Genes: WP_054878828.1

28. Thiamine-phosphate kinase, EC 2.7.4.16
   ATP + Thiamin monophosphate => ADP + Thiamine diphosphate  (cytosol)
   Genes: WP_054880362.1

29. 2-oxoglutarate decarboxylase, EC 4.1.1.71
   2-Oxoglutarate + H+ + Thiamine diphosphate => CO2 + Succinate semialdehyde-thiamin diphosphate anion  (cytosol)
   Genes: WP_054880706.1

30. 2-succinyl-6-hydroxy-2,4-cyclohexadiene 1-carboxylate synthase
   Isochorismate + Succinate semialdehyde-thiamin diphosphate anion => 2-Succinyl-6-hydroxy-2,4-cyclohexadiene-1-carboxylate + Pyruvate + Thiamine diphosphate  (cytosol)
   Genes: WP_054880706.1

31. O-succinylbenzoate-CoA synthase, EC 4.2.1.113
   2-Succinyl-6-hydroxy-2,4-cyclohexadiene-1-carboxylate => H2O + O-Succinylbenzoate  (cytosol)
   Genes: WP_054880708.1

32. O-succinylbenzoate-CoA ligase, EC 6.2.1.26
   ATP + CoA + O-Succinylbenzoate => AMP + Diphosphate + O-Succinylbenzoyl-CoA  (cytosol)
   Genes: WP_047314482.1 or WP_082607489.1

33. Naphthoate synthase, EC 4.1.3.36
   O-Succinylbenzoyl-CoA => CoA + 1,4-Dihydroxy-2-naphthoate  (cytosol)
   Genes: WP_047313602.1

34. Gamma-glutamylcysteine synthetase, EC 6.3.2.2
   ATP + L-Cysteine + L-Glutamate => ADP + Gamma-L-Glutamyl-L-cysteine + H+ + Phosphate  (cytosol)
   Genes: WP_054879176.1

35. Glutathione synthetase, EC 6.3.2.3
   ATP + Gamma-L-Glutamyl-L-cysteine + Glycine => ADP + Reduced glutathione + H+ + Phosphate  (cytosol)

36. Formaldehyde glutathione ligase (spontaneous), EC 4.4.1.22
   Formaldehyde + Reduced glutathione <=> Hydroxymethylglutathione  (cytosol)
   Genes: none (spontaneous)

37. Formaldehyde dehydrogenase, EC 1.1.1, 1.1.1.284
   Hydroxymethylglutathione + NAD+ <=> S-Formylglutathione + H+ + NADH  (cytosol)
   Genes: WP_054879295.1 or WP_054879963.1

38. S-Formylglutathione hydralase, EC 3.1.2.12
   S-Formylglutathione + H2O => Formate + Reduced glutathione + H+  (cytosol)
   Genes: WP_047313795.1

39. Glutathione oxidoreductase, EC 1.8.1.7
   Oxidized glutathione + H+ + NADPH <=> 2 Reduced glutathione + NADP+  (cytosol)
   Genes: WP_054880318.1

40. Glutamyl-tRNA synthetase, EC 6.1.1.24
   ATP + L-Glutamate + TRNA (Glu) => AMP + L-Glutamyl-tRNA(Glu) + Diphosphate  (cytosol)

41. Glutamyl-tRNA reductase, EC 1.2.1.70
   L-Glutamyl-tRNA(Glu) + H+ + NADPH => L-Glutamate 1-semialdehyde + NADP+ + TRNA (Glu)  (cytosol)
   Genes: WP_047313630.1

42. Glutamate-1-semialdehyde aminotransferase, EC 5.4.3.8
   L-Glutamate 1-semialdehyde <=> 5-Amino-4-oxopentanoate  (cytosol)
   Genes: WP_047313621.1

43. Porphobilinogen synthase, EC 4.2.1.24
   2 5-Amino-4-oxopentanoate => H+ + 2 H2O + Porphobilinogen  (cytosol)
   Genes: WP_054881101.1

44. Hydroxymethylbilane synthase, EC 4.3.1.8
   H2O + 4 Porphobilinogen => Hydroxymethylbilane + 4 Ammonium  (cytosol)
   Genes: WP_047313629.1

45. Uroporphyrinogen-III synthase, EC 4.2.1.75
   Hydroxymethylbilane => H2O + Uroporphyrinogen III  (cytosol)
   Genes: WP_047313628.1

46. Uroporphyrinogen methyltransferase, EC 2.1.1.107
   2 S-Adenosyl-L-methionine + Uroporphyrinogen III => 2 S-Adenosyl-L-homocysteine + Dihydrosirohydrochlorin + H+  (cytosol)
   Genes: WP_054880315.1

47. Sirohydrochlorin dehydrogenase (NAD), EC 1.3.1.76
   Dihydrosirohydrochlorin + NAD+ => H+ + NADH + Sirohydrochlorin  (cytosol)
   Genes: WP_054880315.1

48. Sirohydrochlorin ferrochelatase, EC 4.99.1.4
   Fe2+ + Sirohydrochlorin => 3 H+ + Siroheme  (cytosol)
   Genes: WP_054880315.1

49. SHCHD3
   Dihydrosirohydrochlorin + NAD+ => H+ + NADH + Sirohydrochlorin 2  (cytosol)
   Genes: WP_054880315.1

50. Uroporphyrinogen decarboxylase (uroporphyrinogen III), EC 4.1.1.37
   4 H+ + Uroporphyrinogen III => 4 CO2 + Coproporphyrinogen III  (cytosol)
   Genes: WP_047315414.1

51. Coproporphyrinogen oxidase (O2 required), EC 1.3.3.3
   Coproporphyrinogen III + 2 H+ + O2 => 2 CO2 + 2 H2O + Protoporphyrinogen IX  (cytosol)
   Genes: WP_054879710.1

52. Protoporphyrinogen oxidase (aerobic), EC 1.3.3.4
   1.5 O2 + Protoporphyrinogen IX => 3 H2O + Protoporphyrin  (cytosol)
   Genes: WP_054880252.1

53. Ferrochelatase, EC 4.99.1.1
   Fe2+ + Protoporphyrin => 2 H+ + Protoheme  (cytosol)
   Genes: WP_054880122.1

54. O-Phospho-4-hydroxy-L-threonine:2-oxoglutarate aminotransferase, EC 2.6.1.52
   L-Glutamate + 2-Oxo-3-hydroxy-4-phosphobutanoate <=> 2-Oxoglutarate + O-Phospho-4-hydroxy-L-threonine  (cytosol)
   Genes: WP_047314388.1

55. 4-Hydroxy-L-threonine synthase, EC 4.2.3.1
   H2O + O-Phospho-4-hydroxy-L-threonine => 4-Hydroxy-L-threonine + Phosphate  (cytosol)
   Genes: WP_054879623.1

56. 4-Hydroxy-L-threonine kinase, EC 2.7.1
   4-Hydroxy-L-threonine + ATP => ADP + H+ + O-Phospho-4-hydroxy-L-threonine  (cytosol)

57. Aspartate 1-decarboxylase, EC 4.1.1.15
   L-Aspartate + H+ => Beta-Alanine + CO2  (cytosol)
   Genes: WP_047316395.1

58. Pantothenate synthase, EC 6.3.2.1
   Beta-Alanine + ATP + (R)-Pantoate => AMP + H+ + (R)-Pantothenate + Diphosphate  (cytosol)
   Genes: WP_047316396.1

59. Pantothenate kinase, EC 2.7.1.33
   ATP + (R)-Pantothenate => D-4'-Phosphopantothenate + ADP + H+  (cytosol)
   Genes: WP_047316038.1 or WP_047316394.1

60. Phosphopantothenate-cysteine ligase, EC 6.3.2.5
   D-4'-Phosphopantothenate + CTP + L-Cysteine => N-((R)-4-Phosphopantothenoyl)-L-cysteine + CMP + H+ + Diphosphate  (cytosol)
   Genes: WP_047316280.1

61. Phosphopantothenoylcysteine decarboxylase, EC 4.1.1.36
   N-((R)-4-Phosphopantothenoyl)-L-cysteine + H+ => CO2 + Pantetheine 4'-phosphate  (cytosol)
   Genes: WP_047316280.1

62. Pantetheine-phosphate adenylyltransferase, EC 2.7.7.3
   ATP + H+ + Pantetheine 4'-phosphate => Dephospho-CoA + Diphosphate  (cytosol)
   Genes: WP_047313035.1

63. Dephospho-CoA kinase, EC 2.7.1.24
   ATP + Dephospho-CoA => ADP + CoA + H+  (cytosol)
   Genes: WP_054880063.1

64. L-aspartate oxidase, EC 1.5.99
   L-Aspartate + Fumarate => H+ + Iminoaspartate + Succinate  (cytosol)
   Genes: WP_047313913.1

65. Quinolinate synthase, EC 2.5.1.72
   Dihydroxyacetone phosphate + Iminoaspartate => 2 H2O + Phosphate + Quinolinate  (cytosol)
   Genes: WP_054880078.1

66. Nicotinate-nucleotide diphosphorylase (carboxylating), EC 2.4.2.19
   2 H+ + 5-Phospho-alpha-D-ribose 1-diphosphate + Quinolinate => CO2 + Nicotinate D-ribonucleotide + Diphosphate  (cytosol)
   Genes: WP_054880077.1

67. Biotin synthase (ala-L producing)
   L-Cysteine + Dethiobiotin => L-Alanine + Biotin + 2 H+  (cytosol)
   Genes: WP_047313910.1

68. Biotin synthase, EC 2.8.1.6
   Dethiobiotin + 2 Sulfur <=> Biotin + Hydrogen sulfide  (cytosol)
   Genes: WP_047313910.1 or WP_054879927.1

69. Cobinamide adenyltransferase, EC 2.5.1.17
   ATP + Cobinamide + H+ <=> Adenosyl cobinamide + Inorganic triphosphate  (cytosol)
   Genes: WP_047315443.1

70. Cob(I)alamin adenosyltransferase, EC 2.5.1.17
   ATP + Cob(I)alamin + H+ <=> Adenosylcobalamin + Inorganic triphosphate  (cytosol)
   Genes: WP_047315443.1

71. Cobinamide adenyltransferase
   ATP + Cobinamide + H2O => Adenosyl cobinamide + Phosphate + Diphosphate  (cytosol)

72. Cob(I)alamin adenosyltransferase, EC 2.5.1.17
   ATP + Cob(I)alamin + H2O => Adenosylcobalamin + Phosphate + Diphosphate  (cytosol)

73. Chorismate pyruvate lyase, EC 4.1.3.40
   Chorismate => 4-Hydroxybenzoate + Pyruvate  (cytosol)
   Genes: WP_047314832.1

74. 3,4-Dihydroxy-2-butanone-4-phosphate synthase, EC 4.1.99.12
   D-Ribulose 5-phosphate => 3,4-dihydroxy-2-butanone 4-phosphate + Formate + H+  (cytosol)

75. Riboflavin synthase, EC 2.5.1.78
   4-(1-D-Ribitylamino)-5-aminouracil + 3,4-dihydroxy-2-butanone 4-phosphate => 6,7-Dimethyl-8-(1-D-ribityl)lumazine + 2 H2O + Phosphate  (cytosol)
   Genes: WP_054879506.1 or (WP_047316269.1 and WP_054880158.1)

76. Riboflavin synthase, EC 2.5.1.9
   2 6,7-Dimethyl-8-(1-D-ribityl)lumazine => 4-(1-D-Ribitylamino)-5-aminouracil + Riboflavin  (cytosol)
   Genes: WP_047316269.1 and WP_054880158.1

77. Riboflavin kinase, EC 2.7.1.26
   ATP + Riboflavin => ADP + FMN + H+  (cytosol)
   Genes: WP_047315424.1

78. FMN adenylyltransferase, EC 2.7.7.2
   ATP + FMN + H+ => FAD + Diphosphate  (cytosol)
   Genes: WP_047315424.1

79. FMN reductase, EC 1.5.1.42
   FMN + H+ + NADH => Reduced FMN + NAD+  (cytosol)
   Genes: WP_054879559.1 or WP_082607545.1

80. FMN reductase, EC 1.5.1.39
   FMN + H+ + NADPH => Reduced FMN + NADP+  (cytosol)
   Genes: WP_082607545.1

81. Erythrose 4-phosphate dehydrogenase, EC 1.2.1.72
   D-Erythrose 4-phosphate + H2O + NAD+ <=> 4-Phospho-D-erythronate + 2 H+ + NADH  (cytosol)

82. Erythronate 4-phosphate (4per) dehydrogenase, EC 1.1.1.290
   4-Phospho-D-erythronate + NAD+ <=> H+ + NADH + 2-Oxo-3-hydroxy-4-phosphobutanoate  (cytosol)

83. GDP diphosphokinase, EC 2.7.6.5
   ATP + GDP => AMP + H+ + Guanosine 3',5'-bis(diphosphate)  (cytosol)

84. Guanosine-3',5'-bis(diphosphate) 3'-diphosphatase, EC 3.1.7.2
   H2O + Guanosine 3',5'-bis(diphosphate) => GDP + Diphosphate  (cytosol)
   Genes: WP_082607751.1

85. GTP cyclohydrolase I, EC 3.5.4.16
   GTP + H2O => 2-Amino-4-hydroxy-6-(erythro-1,2,3-trihydroxypropyl)dihydropteridine triphosphate + Formate + H+  (cytosol)
   Genes: WP_047316402.1

86. Dihydroneopterin triphosphate pyrophosphatase, EC 3.6.1.67
   2-Amino-4-hydroxy-6-(erythro-1,2,3-trihydroxypropyl)dihydropteridine triphosphate + H2O => Dihydroneopterin monophosphate + H+ + Diphosphate  (cytosol)
   Genes: WP_047313282.1 or WP_047314993.1

87. Dihydroneopterin monophosphate dephosphorylase, EC 3.6.1.-
   Dihydroneopterin monophosphate + H2O => Dihydroneopterin + Phosphate  (cytosol)
   Genes: WP_047313282.1 or WP_082129520.1

88. Dihydroneopterin aldolase reversible, EC 4.1.2.25
   Dihydroneopterin <=> 6-hydroxymethyl dihydropterin + Glycolaldehyde  (cytosol)
   Genes: WP_054879223.1

89. 6-hydroxymethyl-dihydropterin pyrophosphokinase, EC 2.7.6.3
   6-hydroxymethyl dihydropterin + ATP => 6-hydroxymethyl-dihydropterin pyrophosphate + AMP + H+  (cytosol)

90. GTP cyclohydrolase II (25drapp), EC 3.5.4.25
   GTP + 3 H2O => 2,5-Diamino-6-(ribosylamino)-4-(3H)-pyrimidinone 5'-phosphate + Formate + 2 H+ + Diphosphate  (cytosol)

91. Diaminohydroxyphosphoribosylaminopryrimidine deaminase (25drapp), EC 3.5.4.26
   2,5-Diamino-6-(ribosylamino)-4-(3H)-pyrimidinone 5'-phosphate + H+ + H2O => 5-Amino-6-(5'-phosphoribosylamino)uracil + Ammonium  (cytosol)
   Genes: WP_047316272.1

92. 5-amino-6-(5-phosphoribosylamino)uracil reductase, EC 1.1.1.193
   5-Amino-6-(5'-phosphoribosylamino)uracil + H+ + NADPH => 5-Amino-6-(5'-phosphoribitylamino)uracil + NADP+  (cytosol)
   Genes: WP_054880248.1

93. Pyrimidine phosphatase, EC 3.1.3.-
   5-Amino-6-(5'-phosphoribitylamino)uracil + H2O => 4-(1-D-Ribitylamino)-5-aminouracil + Phosphate  (cytosol)

94. GTP diphosphokinase, EC 2.7.6.5
   ATP + GTP => AMP + Guanosine 3'-diphosphate 5'-triphosphate + H+  (cytosol)
   Genes: WP_054881005.1

95. Guanosine 3'-diphosphate 5'-triphosphate 3'-diphosphatase, EC 3.1.7.2
   Guanosine 3'-diphosphate 5'-triphosphate + H2O => GTP + Diphosphate  (cytosol)
   Genes: WP_082607751.1

96. Hydroxymethylpyrimidine kinase (ATP), EC 2.7.1.49
   4-Amino-5-hydroxymethyl-2-methylpyrimidine + ATP => 4-Amino-2-methyl-5-phosphomethylpyrimidine + ADP + H+  (cytosol)
   Genes: WP_047313813.1

97. Phosphomethylpyrimidine kinase, EC 2.7.4.7
   4-Amino-2-methyl-5-phosphomethylpyrimidine + ATP => 2-Methyl-4-amino-5-hydroxymethylpyrimidine diphosphate + ADP  (cytosol)
   Genes: WP_047313813.1

98. Isochorismate synthase, EC 5.4.4.2
   Chorismate <=> Isochorismate  (cytosol)
   Genes: WP_054881059.1

99. Isochorismatase, EC 3.3.2.1
   H2O + Isochorismate => 2,3-Dihydro-2,3-dihydroxybenzoate + Pyruvate  (cytosol)

100. 2,3-dihydro-2,3-dihydroxybenzoate dehydrogenase, EC 1.3.1.28
   2,3-Dihydro-2,3-dihydroxybenzoate + NAD+ <=> 2,3-Dihydroxybenzoate + H+ + NADH  (cytosol)
   Genes: WP_054879023.1 or WP_054879298.1

101. 2,3-dihydroxybenzoate adenylate synthase, EC 2.7.7.58
   2,3-Dihydroxybenzoate + ATP + H+ => (2,3-Dihydroxybenzoyl)adenylate + Diphosphate  (cytosol)
   Genes: WP_047314529.1

102. Enterochelin synthase
   3 (2,3-Dihydroxybenzoyl)adenylate + 3 L-seryl-AMP => 6 AMP + Enterochelin + 9 H+  (cytosol)
   Genes: WP_047313285.1

103. 3-methyl-2-oxobutanoate hydroxymethyltransferase, EC 2.1.2.11
   3-Methyl-2-oxobutanoate + H2O + 5,10-Methylenetetrahydrofolate => 2-Dehydropantoate + 5,6,7,8-Tetrahydrofolate  (cytosol)
   Genes: WP_054879809.1

104. 2-dehydropantoate 2-reductase, EC 1.1.1.169
   2-Dehydropantoate + H+ + NADPH => NADP+ + (R)-Pantoate  (cytosol)
   Genes: WP_082129634.1

105. NAD diphosphatase, EC 3.6.1.9
   H2O + NAD+ => AMP + 2 H+ + NMN  (cytosol)
   Genes: WP_047313267.1 or WP_054880374.1

106. NMN nucleosidase, EC 3.2.2.14
   H2O + NMN => H+ + Nicotinamide + Alpha-D-Ribose 5-phosphate  (cytosol)

107. Nicotinamidase, EC 3.5.1.19
   H2O + Nicotinamide => Nicotinate + Ammonium  (cytosol)
   Genes: WP_054879902.1

108. Nicotinic acid mononucleotide pyrophosphorylase, EC 6.3.4.21
   ATP + H2O + Nicotinate + 5-Phospho-alpha-D-ribose 1-diphosphate => ADP + Nicotinate D-ribonucleotide + Phosphate + Diphosphate  (cytosol)
   Genes: WP_082607630.1

109. NAD kinase, EC 2.7.1.23
   ATP + NAD+ => ADP + H+ + NADP+  (cytosol)
   Genes: WP_047313991.1

110. NAD nucleosidase, EC 3.5.1.-
   H2O + NAD+ => ADPribose + H+ + Nicotinamide  (cytosol)

111. Ribosylnicotinamide kinase, EC 2.7.1.22
   ATP + N Ribosylnicotinamide C11H15N2O5 => ADP + H+ + NMN  (cytosol)
   Genes: WP_054880164.1

112. (L-seryl)adenylate synthase
   ATP + H+ + L-Serine <=> Diphosphate + L-seryl-AMP  (cytosol)
   Genes: WP_054879132.1